Nol6
Organism: Rattus norvegicus (translated from human by orthology)
Identifier: A0A0G2QC27

Regulation collected from pathway and interaction resources:
- Myc (Myc proto-oncogene protein) activates Nol6 [SPIKE; PMID 17093053]
- E2f4 regulates transcription of Nol6 [HTRIdb; PMID 17531812]